Pyridoxal phosphate biosynthesis in Allomeiothermus silvanus DSM 9946

Genome GCF_000092125.1 (Deinococcota); 5 of 8 orthologous groups present.

- PdxB, 4-phosphoerythronate dehydrogenase (COG1052; EC 1.1.1.290): MESIL_RS12720 (WP_013158927.1, 318 aa)
  4-phospho-D-erythronate + NAD(+) = (R)-3-hydroxy-2-oxo-4-phosphooxybutanoate + NADH + H(+)
- dxs, Deoxyxylulose-5-phosphate synthase (COG1154; EC 2.2.1.7): MESIL_RS00110 (WP_013156577.1, 621 aa)
  D-glyceraldehyde 3-phosphate + pyruvate + H(+) = 1-deoxy-D-xylulose 5-phosphate + CO2
- pdxH, Pyridoxine/pyridoxamine 5'-phosphate oxidase (COG0259; EC 1.4.3.5): MESIL_RS14170 (WP_013159195.1, 211 aa)
  (1) pyridoxamine 5'-phosphate + O2 + H2O = pyridoxal 5'-phosphate + H2O2 + NH4(+). (2) pyridoxine 5'-phosphate + O2 = pyridoxal 5'-phosphate + H2O2
- SNZ1, Pyridoxal 5'-phosphate synthase subunit PdxS (COG0214; EC 4.3.3.6): MESIL_RS10265 (WP_013158463.1, 303 aa)
  aldehydo-D-ribose 5-phosphate + D-glyceraldehyde 3-phosphate + L-glutamine = pyridoxal 5'-phosphate + L-glutamate + phosphate + 3 H2O + H(+)
- SNZ2, Pyridoxal 5'-phosphate synthase subunit PdxT (glutamine amidotransferase) (COG0311; EC 4.3.3.6): MESIL_RS10270 (WP_148225968.1, 192 aa)
  aldehydo-D-ribose 5-phosphate + D-glyceraldehyde 3-phosphate + L-glutamine = pyridoxal 5'-phosphate + L-glutamate + phosphate + 3 H2O + H(+)
Not found in this genome: pdxA (COG1995), pdxJ (COG0854), pdxK (COG2240)
